# Oxidative phosphorylation - Psychromonas sp. CNPT3
KEGG pathway psy00190
Organism: Psychromonas sp. CNPT3 (Prokaryotes > Bacteria > other Gammaproteobacteria > Psychromonas)
The steps and any description are KEGG's general ones. This genome's genes are matched to them by orthology.
Class: Metabolism > Energy metabolism

Reactions
- Succinate + Quinone => Fumarate + Hydroquinone. Quinone + Succinate <=> Hydroquinone + Fumarate (R02164, EC 1.3.5.1). Catalysed by succinate dehydrogenase flavoprotein subunit: sdhA (PCNPT3_05030); succinate dehydrogenase iron-sulfur subunit: PCNPT3_05035; succinate dehydrogenase cytochrome b subunit: PCNPT3_05020; succinate dehydrogenase membrane anchor subunit: PCNPT3_05025; succinate dehydrogenase flavoprotein subunit: PCNPT3_02030; succinate dehydrogenase iron-sulfur subunit: PCNPT3_02025; succinate dehydrogenase subunit C: PCNPT3_02020; succinate dehydrogenase subunit D: PCNPT3_02015.

Other genes on the map
- PCNPT3_05910: bifunctional respiratory FAD-dependent NADH dehydrogenase/cupric reductase [K03885; EC 1.6.5.9]
- PCNPT3_09695: ubiquinol-cytochrome c reductase, iron-sulfur subunit [K00411; EC 7.1.1.8]
- PCNPT3_09690: bifunctional ubiquinol-cytochrome c reductase/cytochrome b/b6 [K00412]
- PCNPT3_09685: ubiquinol--cytochrome c reductase, cytochrome c1 [K00413]
- PCNPT3_08750: cytochrome c oxidase, cbb3-type subunit I [K00404; EC 7.1.1.9]
- PCNPT3_08755: cytochrome c oxidase, cbb3-type subunit II [K00405]
- PCNPT3_08760: cbb3-type cytochrome oxidase subunit [K00407]
- PCNPT3_08765: cytochrome c oxidase, cbb3-type subunit III [K00406]
- PCNPT3_09400: cytochrome bd ubiquinol oxidase subunit I [K00425; EC 7.1.1.7]
- PCNPT3_09395: cytochrome d ubiquinol oxidase subunit II [K00426; EC 7.1.1.7]
- PCNPT3_09390: cyd operon protein YbgT [K00424; EC 7.1.1.7]
- PCNPT3_00170: ATP synthase F1 subunit alpha [K02111; EC 7.1.2.2, 7.2.2.1]
- PCNPT3_00160: F0F1 ATP synthase subunit beta [K02112; EC 7.1.2.2, 7.2.2.1]
- PCNPT3_00165: ATP synthase F1 subunit gamma [K02115]
- PCNPT3_00175: ATP synthase F1 subunit delta [K02113]
- PCNPT3_00155: ATP synthase F1 subunit epsilon [K02114]
- PCNPT3_00190: F0F1 ATP synthase subunit A [K02108]
- PCNPT3_00180: ATP synthase F0 subunit B [K02109]
- PCNPT3_00185: F0F1 ATP synthase subunit C [K02110]
- PCNPT3_10915: manganese-dependent inorganic pyrophosphatase [K15986; EC 3.6.1.1]

Modules complete in this genome
- Fumarate reductase, prokaryotes (M00150)
- Cytochrome c oxidase, cbb3-type (M00156)
- Cytochrome bd ubiquinol oxidase (M00153)
- Succinate dehydrogenase, prokaryotes (M00149)
- Cytochrome bc1 complex respiratory unit (M00151)
- F-type ATPase, prokaryotes and chloroplasts (M00157)
